Organism: Actinomadura madurae. Proteins placed by automatic annotation (unreviewed entries).

Sub-pathway: L-glutamate 5-semialdehyde from L-glutamate
Step 1 of 2: glutamate 5-kinase (EC 2.7.2.11). Genes: proB (SAMN04489713_110325, A0A1I5LBX3)
  L-glutamate + ATP = L-glutamyl 5-phosphate + ADP [RHEA:14877]
Step 2 of 2: glutamate-5-semialdehyde dehydrogenase (EC 1.2.1.41). Genes: proA (SAMN04489713_110326, A0A1I5LDB3)
  L-glutamate 5-semialdehyde + phosphate + NADP(+) = L-glutamyl 5-phosphate + NADPH + H(+) [RHEA:19541]

Sub-pathway: L-proline from L-glutamate 5-semialdehyde
Step 1 of 1: pyrroline-5-carboxylate reductase (EC 1.5.1.2). Genes: proC (SAMN04489713_104181, A0A1I5EMW1)
  L-proline + NADP(+) = (S)-1-pyrroline-5-carboxylate + NADPH + 2 H(+) [RHEA:14109]
  L-proline + NAD(+) = (S)-1-pyrroline-5-carboxylate + NADH + 2 H(+) [RHEA:14105]

Not placed at a step:
Other members. Genes: SAMN04489713_103610 (A0A1I5DG51)

Pathway: L-proline biosynthesis (amino-acid biosynthesis) in Actinomadura madurae.
